Transport, extracellular in Salipiger mucosus DSM 16094
Subsystem of EMBL GEMs Salipiger mucosus DSM 16094, a genome-scale metabolic model of Salipiger mucosus DSM 16094. It holds 18 reactions and 18 genes.
The model file names no subsystems; reactions are grouped by the subsystem or pathway that their identifiers have in BiGG, VMH, KEGG or MetaCyc, so a group may be only a fragment of its pathway.

reaction | equation | compartment | EC | gene rule | PMID
ACALDt: Acetaldehyde reversible transport | Acetaldehyde [extracellular space] ⇌ Acetaldehyde [cytosol] | several | - | none (spontaneous) | -
ALAt2r: L alanine reversible transport via proton symport | L-Alanine [extracellular space] + H+ [extracellular space] ⇌ L-Alanine [cytosol] + H+ [cytosol] | several | - | WP_020039529.1 | -
ALAt4: Alanine-Sodium symporter | L-Alanine [extracellular space] + Sodium [extracellular space] → L-Alanine [cytosol] + Sodium [cytosol] | several | - | WP_020039529.1 | -
CHLt2: Choline transport via proton symport | Choline [extracellular space] + H+ [extracellular space] ⇌ Choline [cytosol] + H+ [cytosol] | several | - | WP_020043322.1 | -
CO2t: CO2 transporter via diffusion | CO2 [extracellular space] ⇌ CO2 [cytosol] | several | - | none (spontaneous) | -
DRIBabc: Deoxyribose transport via ABC system | ATP [cytosol] + H2O [cytosol] + Deoxyribose [extracellular space] → ADP [cytosol] + H+ [cytosol] + Phosphate [cytosol] + Deoxyribose [cytosol] | several | - | WP_020040357.1 and WP_020041678.1 and WP_021120694.1 and WP_037373175.1 | -
GLYt2r: Glycine reversible transport via proton symport | Glycine [extracellular space] + H+ [extracellular space] ⇌ Glycine [cytosol] + H+ [cytosol] | several | - | WP_020039529.1 | -
H2Ot: H2O transport via diffusion | H2O [extracellular space] ⇌ H2O [cytosol] | several | - | none (spontaneous) | -
H2St | Hydrogen sulfide [extracellular space] ⇌ Hydrogen sulfide [cytosol] | several | - | none (spontaneous) | -
Kt2r: Potassium reversible transport  via proton symport | H+ [extracellular space] + Potassium [extracellular space] → H+ [cytosol] + Potassium [cytosol] | several | - | WP_020042310.1 or WP_020043084.1 or WP_021120817.1 or (WP_020042309.1 and WP_020042310.1) | -
NAt3_1: Sodium proton antiporter  HNA is 11 | Sodium [cytosol] + H+ [extracellular space] → H+ [cytosol] + Sodium [extracellular space] | several | - | WP_020043627.1 or WP_020043630.1 or WP_020043631.1 | -
NH4t: Ammonia reversible transport | Ammonium [extracellular space] ⇌ Ammonium [cytosol] | several | - | WP_020040698.1 (can also be spontaneous) | -
NOt: NO transport (diffusion) | Nitric oxide [extracellular space] ⇌ Nitric oxide [cytosol] | several | - | - | -
O2t: O2 transport  diffusion | O2 [extracellular space] ⇌ O2 [cytosol] | several | - | none (spontaneous) | -
PIt2r: Phosphate reversible transport via symport | H+ [extracellular space] + Phosphate [extracellular space] ⇌ H+ [cytosol] + Phosphate [cytosol] | several | - | WP_020039087.1 or WP_020040586.1 | -
PYDXNtr: Pyridoxine transport via diffusion | Pyridoxine [extracellular space] ⇌ Pyridoxine [cytosol] | several | - | - | -
SO4t4_2: SO4t4 2 | 2 Sodium [extracellular space] + Sulfate [extracellular space] → 2 Sodium [cytosol] + Sulfate [cytosol] | several | - | WP_020039030.1 | -
SPMDt3: Spermidine transport out via proton antiport | Spermidine [cytosol] + H+ [extracellular space] → H+ [cytosol] + Spermidine [extracellular space] | several | - | WP_020039167.1 | -